Cell wall organisation > pectin > xylogalacturonan > biosynthesis > xylogalacturonan xylosyltransferase
Setaria italica, MapMan bin assignment (PLAZA 5.0)

Identifier: 21.3.4.1.1
Parent bin: Cell wall organisation > pectin > xylogalacturonan > biosynthesis

Genes assigned to this bin (2):
- Seita.1G231300
- Seita.2G066800
